Organism: Eragrostis curvula
Source: MapMan bin assignment (PLAZA 5.0)

Genes assigned to this bin (1):
- EJB05_07091

MapMan bin: RNA biosynthesis > RNA polymerase II-dependent transcription > RNA polymerase-II assembly and nuclear import > nuclear import factor (GPN1/QQT2)
Identifier: 15.3.1.3
Parent bin: RNA biosynthesis > RNA polymerase II-dependent transcription > RNA polymerase-II assembly and nuclear import
